Phosphatidylglycerol biosynthesis in Dendrothele bispora CBS 962.96

Class: Phospholipid metabolism. Proteins placed by automatic annotation (unreviewed entries).

Sub-pathway: phosphatidylglycerol from CDP-diacylglycerol
Step 1 of 2: CDP-diacylglycerol--glycerol-3-phosphate 1-phosphatidyltransferase (EC 2.7.8.5). Genes: K435DRAFT_776198 (A0A4S8MEJ7)
  a CDP-1,2-diacyl-sn-glycerol + sn-glycerol 3-phosphate = a 1,2-diacyl-sn-glycero-3-phospho-(1'-sn-glycero-3'-phosphate) + CMP + H(+) [RHEA:12593]
